Fatty acid metabolism in Balaeniceps rex

Class: Lipid metabolism. Proteins placed by automatic annotation (unreviewed entries).

Member: palmitoyl-CoA hydrolase (EC 3.1.2.2). Genes: Acot11 (BALREX_R05431, A0A7L2U7A8)
  hexadecanoyl-CoA + H2O = hexadecanoate + CoA + H(+) [RHEA:16645]
  tetradecanoyl-CoA + H2O = tetradecanoate + CoA + H(+) [RHEA:40119]
  dodecanoyl-CoA + H2O = dodecanoate + CoA + H(+) [RHEA:30135]
  butanoyl-CoA + H2O = butanoate + CoA + H(+) [RHEA:40111]
Other members. Genes: Tmem189 (BALREX_R09350, A0A7L2UN14)
